AGORA2 Bifidobacterium angulatum GT102, a genome-scale metabolic model of Bifidobacterium angulatum GT102: subsystems with one or two reactions

Aminobenzoate degradation
1. 4-Nitrophenyl phosphate phosphohydrolase (4NTPPH2), EC 3.1.3.1, 3.1.3.2, 3.1.3.41
   4-nitrophenyl phosphate(2-) + H2O -> H+ + phosphate + 4-Hydroxynitrobenzene, p-Nitrophenol  (cytosol)
   Genes: Bifidobacterium_angulatum_GT102__.RAST.CDS.1445

Methane metabolism
1. 6-phospho-3-hexuloisomerase (6P3HXI), EC 5.3.1.27
   D-arabino-6-Phospho-hex-3-ulose <-> D-Fructose 6-phosphate  (cytosol)
   Genes: Bifidobacterium_angulatum_GT102__.RAST.CDS.1428

Glutathione metabolism
1. Alanyl Aminopeptidase (Cys-Gly) (AMPTASECG), EC 3.4.11.1, 3.4.11.2, 3.4.11.23, 3.4.13.-, 3.4.13.18
   L-cysteinylglycine + H2O -> L-cysteine + Glycine  (cytosol)
   Genes: Bifidobacterium_angulatum_GT102__.RAST.CDS.803 or Bifidobacterium_angulatum_GT102__.RAST.CDS.937
2. Gamma-glutamyltransferase (GGTA), EC 2.3.2.2
   L-cysteinylglycine + L-glutamate -> Reduced glutathione + H2O  (cytosol)

Biotin metabolism
1. biotin-carboxyl-carrier-protein:carbon-dioxide ligase (ADP-forming) (BTNCLi)
   Holocarboxylase (biotin covalent bound to Lys residue of apoC) + ATP + Bicarbonate -> ADP + Carboxybiotin-carboxyl-carrier protein + H+ + phosphate  (cytosol)
   Genes: unknown gene and Bifidobacterium_angulatum_GT102__.RAST.CDS.587 and Bifidobacterium_angulatum_GT102__.RAST.CDS.587 and unknown gene

Benzoate degradation
1. 4-carboxymuconolactone decarboxylase (CMLDC), EC 4.1.1.44
   2-Carboxy-2,5-dihydro-5-oxofuran-2-acetate + H+ -> 5-Oxo-4,5-dihydrofuran-2-acetate + CO2  (cytosol)
   Genes: Bifidobacterium_angulatum_GT102__.RAST.CDS.1220 or Bifidobacterium_angulatum_GT102__.RAST.CDS.1248

Heme synthesis
1. Coproporphyrinogen Oxidase (O2 Required) (CPPPGO), EC 1.3.3.3
   Coproporphyrinogen III + 2 H+ + O2 -> 2 CO2 + 2 H2O + Protoporphyrinogen IX  (cytosol)
   Genes: Bifidobacterium_angulatum_GT102__.RAST.CDS.1266

Nucleotide sugar metabolism
1. Glucose-1-Phosphate Thymidylyltransferase (G1PTT), EC 2.7.7.24
   dTTP + D-Glucose 1-phosphate + H+ -> dTDP-glucose(2-) + Diphosphate  (cytosol)
   Genes: Bifidobacterium_angulatum_GT102__.RAST.CDS.1538
2. DTDPglucose 4, 6-Dehydratase (TDPGDH), EC 4.2.1.46
   dTDP-glucose(2-) -> dTDP-4-dehydro-6-deoxy-alpha-D-glucose(2-) + H2O  (cytosol)
   Genes: Bifidobacterium_angulatum_GT102__.RAST.CDS.1540 or Bifidobacterium_angulatum_GT102__.RAST.CDS.311

Lipopolysaccharide biosynthesis
1. Glucosyltransferase IV, reversible (GLCTR4r), EC 2.4.1.-
   phosphate + Sucrose <-> D-Fructose + D-Glucose 1-phosphate  (cytosol)
   Genes: Bifidobacterium_angulatum_GT102__.RAST.CDS.484
2. dTDP-4-dehydrorhamnose reductase, reversible (TDPDRRr), EC 1.1.1.133
   dTDP-4-dehydro-6-deoxy-L-mannose(2-) + H+ + NADPH <-> dTDP-L-rhamnose + NADP+  (cytosol)
   Genes: Bifidobacterium_angulatum_GT102__.RAST.CDS.312 or Bifidobacterium_angulatum_GT102__.RAST.CDS.1539

tRNA Charging
1. Glutamyl-tRNA synthetase (GLUTRS), EC 6.1.1.17
   ATP + L-glutamate + tRNA (Glu) -> AMP + L-Glutamyl-tRNA(Glu) + Diphosphate  (cytosol)
   Genes: Bifidobacterium_angulatum_GT102__.RAST.CDS.716

Tetrahydrobiopterin metabolism
1. GTP Cyclohydrolase I (GTPCI), EC 3.5.4.16
   GTP + H2O -> 7,8-dihydroneopterin 3-triphosphate(4-) + Formate + H+  (cytosol)
   Genes: Bifidobacterium_angulatum_GT102__.RAST.CDS.744

Miscellaneous
1. Carboxylic Acid Dissociation (H2CO3D), EC 4.2.1.1
   CO2 + H2O <-> H+ + Bicarbonate  (cytosol)
   Genes: Bifidobacterium_angulatum_GT102__.RAST.CDS.387

Glyoxylate and dicarboxylate metabolism
1. lacaldehyde reductase (S-propane-1,2-diol forming) (LCARS), EC 1.1.1.77
   H+ + (S)-lactaldehyde + NADH <-> (S)-propane-1,2-diol + NAD+  (cytosol)
   Genes: Bifidobacterium_angulatum_GT102__.RAST.CDS.86
2. Phosphoglycolate Phosphatase (PGLYCP), EC 3.1.3.18
   2-phosphonatoglycolate(3-) + H2O -> glycolate + phosphate  (cytosol)
   Genes: Bifidobacterium_angulatum_GT102__.RAST.CDS.1314

Fatty acid oxidation
1. Malonyl Coenzyme A-Acp Transacylase (MCOATA), EC 2.3.1.85
   acyl carrier protein + Malonyl-CoA <-> CoA + Malonyl-[acyl-carrier protein]  (cytosol)

Oxidative phosphorylation
1. Inorganic Diphosphatase (PPA), EC 3.6.1.1
   H2O + Diphosphate -> H+ + 2 phosphate  (cytosol)
   Genes: Bifidobacterium_angulatum_GT102__.RAST.CDS.519

Lipoate metabolism
1. RE1944 (RE1944C), EC 2.3.1.65
   ATP + Lipoate <-> lipoyl-AMP(1-) + Diphosphate  (cytosol)
   Genes: Bifidobacterium_angulatum_GT102__.RAST.CDS.74

ROS detoxification
1. hydrogen peroxide reductase (thioredoxin) (THIORDXi), EC 1.11.1.7
   Hydrogen peroxide + Reduced thioredoxin -> 2 H2O + Oxidized thioredoxin  (cytosol)
   Genes: Bifidobacterium_angulatum_GT102__.RAST.CDS.84

Sulfur metabolism
1. Thioredoxin reductase (EC 1.8.1.9) (TRDRr)
   H+ + NADPH + Oxidized thioredoxin <-> NADP+ + Reduced thioredoxin  (cytosol)
   Genes: Bifidobacterium_angulatum_GT102__.RAST.CDS.417